L-arginine biosynthesis in Acinetobacter celticus

Class: Amino-acid biosynthesis. Proteins placed by automatic annotation (unreviewed entries).

Sub-pathway: N(2)-acetyl-L-ornithine from L-glutamate
Step 1 of 4: amino-acid N-acetyltransferase (EC 2.3.1.1). Genes: argA (BBP83_03090, A0A1C3D1A9)
  L-glutamate + acetyl-CoA = N-acetyl-L-glutamate + CoA + H(+) [RHEA:24292]
Step 1 of 4: amino-acid N-acetyltransferase (EC 2.3.1.1); glutamate N-acetyltransferase (EC 2.3.1.35). Genes: argJ (BBP83_13845, A0A1C3CZF5)
  L-glutamate + acetyl-CoA = N-acetyl-L-glutamate + CoA + H(+) [RHEA:24292]
  N(2)-acetyl-L-ornithine + L-glutamate = N-acetyl-L-glutamate + L-ornithine [RHEA:15349]
Step 2 of 4: acetylglutamate kinase (EC 2.7.2.8). Genes: argB (BBP83_05175, A0A1C3CY71)
  N-acetyl-L-glutamate + ATP = N-acetyl-L-glutamyl 5-phosphate + ADP [RHEA:14629]
Step 3 of 4: N-acetyl-gamma-glutamyl-phosphate reductase (EC 1.2.1.38). Genes: argC (BBP83_08960, A0A1C3CVU4)
  N-acetyl-L-glutamate 5-semialdehyde + phosphate + NADP(+) = N-acetyl-L-glutamyl 5-phosphate + NADPH + H(+) [RHEA:21588]
Step 4 of 4: acetylornithine transaminase (EC 2.6.1.11). Genes: argD (BBP83_03805, A0A1C3CXV7)
  N(2)-acetyl-L-ornithine + 2-oxoglutarate = N-acetyl-L-glutamate 5-semialdehyde + L-glutamate [RHEA:18049]

Sub-pathway: carbamoyl phosphate from bicarbonate
Step 1 of 1: carbamoyl-phosphate synthase (glutamine-hydrolyzing) (EC 6.3.5.5). Genes: carA (BBP83_04590, A0A1C3CY67)
  hydrogencarbonate + L-glutamine + 2 ATP + H2O = carbamoyl phosphate + L-glutamate + 2 ADP + phosphate + 2 H(+) [RHEA:18633]
  L-glutamine + H2O = L-glutamate + NH4(+) [RHEA:15889]
Step 1 of 1: carbamoyl-phosphate synthase (glutamine-hydrolyzing) (EC 6.3.5.5); carbamoyl-phosphate synthase (ammonia) (EC 6.3.4.16). Genes: carB (BBP83_04595, A0A1C3CY40)
  hydrogencarbonate + L-glutamine + 2 ATP + H2O = carbamoyl phosphate + L-glutamate + 2 ADP + phosphate + 2 H(+) [RHEA:18633]
  hydrogencarbonate + NH4(+) + 2 ATP = carbamoyl phosphate + 2 ADP + phosphate + 2 H(+) [RHEA:18029]

Sub-pathway: L-arginine from L-ornithine and carbamoyl phosphate
Step 2 of 3: argininosuccinate synthase (EC 6.3.4.5). Genes: BBP83_07760 (A0A1C3CWZ2)
  L-citrulline + L-aspartate + ATP = 2-(N(omega)-L-arginino)succinate + AMP + diphosphate + H(+) [RHEA:10932]
Step 3 of 3: argininosuccinate lyase (EC 4.3.2.1). Genes: argH (BBP83_01470, A0A1C3D0A8)
  2-(N(omega)-L-arginino)succinate = fumarate + L-arginine [RHEA:24020]
